Glyoxylate and dicarboxylate metabolism - Minicystis rosea
KEGG pathway mrm00630
Organism: Minicystis rosea (Prokaryotes > Bacteria > Myxococcota > Minicystis)
The steps and any description are KEGG's general ones. This genome's genes are matched to them by orthology.
Class: Metabolism > Carbohydrate metabolism

[Glyoxylate cycle (module M00012, complete in this genome)]
1) Acetyl-CoA + Oxaloacetate <=> Citrate. Citrate + CoA <=> Acetyl-CoA + H2O + Oxaloacetate (R00351, EC 2.3.3.1). Catalysed by citrate synthase: A7982_08974, A7982_12709, A7982_12710.
2) Citrate <=> cis-Aconitate. Citrate <=> cis-Aconitate + H2O (R01325, EC 4.2.1.3). Catalysed by aconitate hydratase: A7982_09209, A7982_01779.
3) cis-Aconitate <=> Isocitrate. Isocitrate <=> cis-Aconitate + H2O (R01900, EC 4.2.1.3). Catalysed by aconitate hydratase: A7982_09209, A7982_01779.
4) Isocitrate => Glyoxylate. Isocitrate <=> Succinate + Glyoxylate (R00479, EC 4.1.3.1). Catalysed by isocitrate/methylisocitrate lyase: A7982_10634.
5) Acetyl-CoA + Glyoxylate <=> (S)-Malate. (S)-Malate + CoA <=> Acetyl-CoA + H2O + Glyoxylate (R00472, EC 2.3.3.9). Catalysed by malate synthase: A7982_10633.
6) (S)-Malate <=> Oxaloacetate. (S)-Malate + NAD+ <=> Oxaloacetate + NADH + H+ (R00342, EC 1.1.1.37). Catalysed by malate dehydrogenase: A7982_11513.

[Propanoyl-CoA metabolism, propanoyl-CoA => succinyl-CoA (module M00741, partly present)]
1) Propanoyl-CoA => (S)-Methylmalonyl-CoA. ATP + Propanoyl-CoA + HCO3- <=> ADP + Orthophosphate + (S)-Methylmalonyl-CoA (R01859, EC 6.4.1.3). Catalysed by propionyl-CoA carboxylase beta subunit: A7982_08307.
2) (S)-Methylmalonyl-CoA => (R)-Methylmalonyl-CoA. (R)-Methylmalonyl-CoA <=> (S)-Methylmalonyl-CoA (R02765, EC 5.1.99.1). Catalysed by methylmalonyl-CoA/ethylmalonyl-CoA epimerase: A7982_04983, A7982_10444.
3) (R)-Methylmalonyl-CoA <=> Succinyl-CoA (R00833, EC 5.4.99.2). Catalysed by methylmalonyl-CoA mutase: A7982_01431, A7982_01432.

[Further reactions]
* Acetyl-CoA => Acetoacetyl-CoA. 2 Acetyl-CoA <=> CoA + Acetoacetyl-CoA (R00238, EC 2.3.1.9). Catalysed by acetyl-CoA C-acetyltransferase: A7982_03261, A7982_09880, A7982_03092, A7982_12235, A7982_10640, A7982_12281.
* (2S)-Ethylmalonyl-CoA <=> (2R)-Ethylmalonyl-CoA (R09979, EC 5.1.99.1). Catalysed by methylmalonyl-CoA/ethylmalonyl-CoA epimerase: A7982_04983, A7982_10444.
* 2-Methylfumaryl-CoA => L-erythro-3-Methylmalyl-CoA. L-erythro-3-Methylmalyl-CoA <=> 2-Methylfumaryl-CoA + H2O (R05076, EC 4.2.1.148). Catalysed by 2-methylfumaryl-CoA hydratase: A7982_10445.
* 2-Phosphoglycolate => Glycolate. 2-Phosphoglycolate + H2O <=> Glycolate + Orthophosphate (R01334, EC 3.1.3.18). Catalysed by phosphoglycolate phosphatase: A7982_10878.
* Glycolate + Oxygen <=> Glyoxylate + Hydrogen peroxide (R00475, EC 1.1.3.15). Catalysed by glycolate dehydrogenase FAD-linked subunit: A7982_01128, A7982_02037.
* Hydrogen peroxide => Oxygen. 2 Hydrogen peroxide <=> Oxygen + 2 H2O (R00009, EC 1.11.1.6). Catalysed by catalase: A7982_01404, A7982_12378, A7982_11648.
* Glyoxylate + L-Glutamate => 2-Oxoglutarate + Glycine. Glycine + 2-Oxoglutarate <=> Glyoxylate + L-Glutamate (R00372, EC 2.6.1.44). Catalysed by alanine-glyoxylate transaminase / serine-glyoxylate transaminase / serine-pyruvate transaminase: A7982_04647.
* Glyoxylate => Glycine. L-Alanine + Glyoxylate <=> Pyruvate + Glycine (R00369, EC 2.6.1.44). Catalysed by alanine-glyoxylate transaminase / serine-glyoxylate transaminase / serine-pyruvate transaminase: A7982_04647.
* Glycine => L-Serine. 5,10-Methylenetetrahydrofolate + Glycine + H2O <=> Tetrahydrofolate + L-Serine (R00945, EC 2.1.2.1). Catalysed by glycine hydroxymethyltransferase: A7982_07167.
* L-Serine + Glyoxylate <=> Hydroxypyruvate + Glycine (R00588, EC 2.6.1.45). Catalysed by alanine-glyoxylate transaminase / serine-glyoxylate transaminase / serine-pyruvate transaminase: A7982_04647.
* Hydroxypyruvate => D-Glycerate. D-Glycerate + NAD+ <=> Hydroxypyruvate + NADH + H+ (R01388, EC 1.1.1.26). Catalysed by glyoxylate reductase: A7982_12188.
* Glycine => Ammonia. Glycine + Tetrahydrofolate + NAD+ <=> 5,10-Methylenetetrahydrofolate + Ammonia + CO2 + NADH + H+ (R01221, EC 1.4.1.27). Catalysed by glycine cleavage system P protein (glycine dehydrogenase) subunit 1: A7982_07220; glycine cleavage system P protein (glycine dehydrogenase) subunit 2: A7982_09091; dihydrolipoyl dehydrogenase: A7982_08670, A7982_11365; glycine cleavage system T protein (aminomethyltransferase): A7982_07216; glycine cleavage system H protein: A7982_07217.
* Oxalate => Formate. Oxalate <=> Formate + CO2 (R00522, EC 4.1.1.2). Catalysed by oxalate decarboxylase: A7982_01978.
* Formate <=> CO2. Formate + NAD+ <=> H+ + CO2 + NADH (R00519, EC 1.17.1.9). Catalysed by formate dehydrogenase major subunit: A7982_06755; formate dehydrogenase iron-sulfur subunit: A7982_06757.
* Oxalate => Oxalyl-CoA. ATP + Oxalate + CoA <=> AMP + Diphosphate + Oxalyl-CoA (R01558, EC 6.2.1.8). Catalysed by oxalate---CoA ligase: A7982_08230.
* Glycolate => Glyoxylate. Glycolate + Acceptor <=> Glyoxylate + Reduced acceptor (R00476, EC 1.1.99.14). Catalysed by glycolate dehydrogenase FAD-linked subunit: A7982_01128, A7982_02037.
* Glycolate <=> Glyoxylate. Glycolate + NAD+ <=> Glyoxylate + NADH + H+ (R00717, EC 1.1.1.26). Catalysed by glyoxylate reductase: A7982_12188.
* L-Glutamate => L-Glutamine. ATP + L-Glutamate + Ammonia <=> ADP + Orthophosphate + L-Glutamine (R00253, EC 6.3.1.2). Catalysed by glutamine synthetase: A7982_10214.
* L-Glutamine + 2-Oxoglutarate => L-Glutamate. 2 L-Glutamate + 2 Oxidized ferredoxin <=> L-Glutamine + 2-Oxoglutarate + 2 Reduced ferredoxin + 2 H+ (R00021, EC 1.4.7.1). Catalysed by glutamate synthase (ferredoxin): A7982_11523.
* D-Glycerate => 2-Phospho-D-glycerate. D-Glycerate + ATP <=> 2-Phospho-D-glycerate + ADP (R08572, EC 2.7.1.165). Catalysed by glycerate 2-kinase: A7982_04759.
* Acetate => Acetyl-CoA. ATP + Acetate + CoA <=> AMP + Diphosphate + Acetyl-CoA (R00235, EC 6.2.1.1). Catalysed by acetyl-CoA synthetase: A7982_08337, A7982_09539, A7982_02519.
* N-Formylderivatives => Formate. 10-Formyltetrahydrofolate + H2O <=> Formate + Tetrahydrofolate (R00944, EC 3.5.1.10). Catalysed by formyltetrahydrofolate deformylase: A7982_06599.

[Modules complete in this genome]
* Glyoxylate cycle (M00012)
* Glycine cleavage system (M00621)
